Organism: Lotus japonicus
Source: MapMan bin assignment (MapMan store resource 543)

Genes assigned to this bin (1):
- lotjagi4g1v0448100

MapMan bin: Protein modification > phosphorylation > CMGC protein kinase superfamily > CDK protein kinase families > protein kinase (CDKF/CDK20)
Identifier: 18.4.3.1.6
Parent bin: Protein modification > phosphorylation > CMGC protein kinase superfamily > CDK protein kinase families
